UNC5A
Organism: Macaca mulatta

Ligands in cell-cell communication lists:
1. FLRT2: listed by ConnectomeDB2025; inferred from the human pair; PMID 26633812
2. NTN1: listed by ConnectomeDB2025; inferred from the human pair; PMID 9126742
3. NTN3: listed by ConnectomeDB2025; inferred from the human pair; PMID 10366627
4. NTN4: listed by ConnectomeDB2025; inferred from the human pair; PMID 17174565